A KEGG organism pathway
Organism: Paraburkholderia fungorum (Prokaryotes > Bacteria > Betaproteobacteria > Paraburkholderia)
Genes are placed on KEGG's reference pathway by orthology. The organism may not use every step.

Genes
* secY (OI25_1787): preprotein translocase, SecY subunit [K03076]
* secY (OI25_8259): preprotein translocase, SecY subunit [K03076]
* secE (OI25_1753): preprotein translocase, SecE subunit [K03073]
* secG (OI25_435): preprotein translocase, SecG subunit [K03075]
* secD (OI25_995): export membrane protein SecD [K03072]
* secF (OI25_996): export membrane protein SecF [K03074]
* yajC (OI25_994): preprotein translocase, YajC subunit [K03210]
* yidC (OI25_1461): Preprotein translocase subunit YidC [K03217]
* secA (OI25_1956): preprotein translocase, SecA subunit [K03070; EC 7.4.2.8]
* secB (OI25_1165): protein-export chaperone SecB [K03071]
* ffh (OI25_1978): signal recognition particle protein [K03106; EC 3.6.5.4]
* ftsY (OI25_1127): signal recognition particle-docking protein FtsY [K03110]
* arsA (OI25_7137): arsenical pump-driving ATPase [K01551; EC 7.3.2.7, 7.3.-.-]
* tatA (OI25_1859): twin arginine-targeting translocase, TatA/E family protein [K03116]
* tatB (OI25_1860): twin arginine-targeting protein translocase TatB [K03117]
* tatC (OI25_1861): twin arginine-targeting protein translocase TatC [K03118]
* lepB (OI25_2521): signal peptidase I [K03100; EC 3.4.21.89]
* lepB (OI25_3807): signal peptidase I [K03100; EC 3.4.21.89]
* lspA (OI25_2263): signal peptidase II [K03101; EC 3.4.23.36]

This pathway is Protein export - Paraburkholderia fungorum.
KEGG pathway bfn03060
Class: Genetic Information Processing > Folding, sorting and degradation

The protein export is the active transport of proteins from the cytoplasm to the exterior of the cell, or to the periplasmic compartment in Gram-negative bacteria. The sec dependent pathway is the general protein export system that transports newly synthesized proteins into or across the cell membrane. The translocation channel is formed from a conserved trimeric membrane protein complex, called the Sec61/SecY complex. The twin-arginine translocation (Tat) pathway is another protein transport system that transports folded proteins in bacteria, archaea, and chloroplasts. Many Tat systems comprise three functionally different membrane proteins, TatA, TatB, and TatC, but TatA and TatE seem to have overlapping functions, with TatA having by far the more important role.
